Organism: Peptoclostridium litorale DSM 5388. Proteins placed by automatic annotation (unreviewed entries).

Sub-pathway: L-leucine from 3-methyl-2-oxobutanoate
Step 1 of 4: 2-isopropylmalate synthase (EC 2.3.3.13). Genes: leuA (CLIT_19c00070, A0A069RJN6)
  3-methyl-2-oxobutanoate + acetyl-CoA + H2O = (2S)-2-isopropylmalate + CoA + H(+) [RHEA:21524]
Step 2 of 4: 3-isopropylmalate dehydratase (EC 4.2.1.33). Genes: leuD (CLIT_19c00040, A0A069RBJ8), leuC (CLIT_19c00060, A0A069RBM6)
  (2R,3S)-3-isopropylmalate = (2S)-2-isopropylmalate [RHEA:32287]
Step 3 of 4: 3-isopropylmalate dehydrogenase (EC 1.1.1.85). Genes: leuB (CLIT_19c00030, A0A069RCE7)
  (2R,3S)-3-isopropylmalate + NAD(+) = 4-methyl-2-oxopentanoate + CO2 + NADH [RHEA:32271]
Step 4 of 4: branched-chain-amino-acid transaminase (EC 2.6.1.42). Genes: ilvE (CLIT_10c05470, A0A069RFK2)
  L-leucine + 2-oxoglutarate = 4-methyl-2-oxopentanoate + L-glutamate [RHEA:18321]
  L-valine + 2-oxoglutarate = 3-methyl-2-oxobutanoate + L-glutamate [RHEA:24813]
  L-isoleucine + 2-oxoglutarate = (S)-3-methyl-2-oxopentanoate + L-glutamate [RHEA:24801]

Pathway: L-leucine biosynthesis (amino-acid biosynthesis) in Peptoclostridium litorale DSM 5388.
